# Redox homeostasis > thiol-based redox regulation > thioredoxin reductase activities > ferredoxin-dependent thioredoxin reductase (FTR) complex > subunit beta

Organism: Lupinus albus
Source: MapMan bin assignment (PLAZA 5.0)

Genes assigned to this bin (3):
- Lalb_Chr02g0159811
- Lalb_Chr06g0176451
- Lalb_Chr21g0319261

Identifier: 10.4.1.2.2
Parent bin: Redox homeostasis > thiol-based redox regulation > thioredoxin reductase activities > ferredoxin-dependent thioredoxin reductase (FTR) complex
